A KEGG organism pathway
Organism: Mycolicibacterium grossiae (Prokaryotes > Bacteria > Actinomycetota > Mycolicibacterium)
Projected from a reference pathway through KEGG orthologs, so not all of it need apply to this organism.

Reactions
- 5-Fluoromuconolactone => 2-Maleylacetate. 5-Fluoromuconolactone + H2O <=> 2-Maleylacetate + Hydrofluoric acid (R08120, EC 3.1.1.45). Catalysed by carboxymethylenebutenolidase: FZ046_07265, FZ046_20285.
- 4-Fluoromuconolactone => 2-Maleylacetate. 4-Fluoromuconolactone + H2O <=> 2-Maleylacetate + Hydrofluoric acid (R08121, EC 3.1.1.45). Catalysed by carboxymethylenebutenolidase: FZ046_07265, FZ046_20285.

Compounds on the reference map, across all species
Catechol; 2-Maleylacetate; 2-Chlorobenzoate; 2-Fluorobenzoate; 3-Fluorobenzoate; 4-Chlorobenzoate; 4-Fluorobenzoate; 4-Fluorobenzoyl-CoA; 4-Hydroxybenzoyl-CoA; 3,5-Dibromo-4-hydroxybenzoate; Bromoxynil; 4-Chlorobenzoyl-CoA; 2,4-Dichlorobenzoate; 2,4-Dichlorobenzoyl-CoA; Fluorobenzene; 3,5-Dibromo-4-hydroxybenzamide; 2,6-Dibromophenol; 2,6-Dibromohydroquinone; 2-Bromomaleylacetate; 3-Fluorocatechol; 4-Fluorocatechol; 3-Fluoro-cis,cis-muconate; 2-Fluoro-cis,cis-muconate; 4-Fluoromuconolactone; 5-Fluoromuconolactone; 3-Fluorocyclohexadiene-cis,cis-1,2-diol-1-carboxylate; 5-Fluorocyclohexadiene-cis,cis-1,2-diol-1-carboxylate; 4-Fluorocyclohexadiene-cis,cis-1,2-diol-1-carboxylate; 6-Fluorocyclohexadiene-cis,cis-1,2-diol-1-carboxylate; 2-Fluorocyclohexadiene-cis,cis-1,2-diol-1-carboxylate; 4-Fluorocyclohexadiene-cis,cis-1,2-diol; 1-Fluorocyclohexadiene-cis,cis-1,2-diol

The pathway described above: Fluorobenzoate degradation - Mycolicibacterium grossiae
KEGG pathway mgro00364
Class: Metabolism > Xenobiotics biodegradation and metabolism

Related pathways
- Benzoate degradation; Dioxin degradation
